# Mismatch repair - Thermococcus chitonophagus
KEGG pathway tch03430
Organism: Thermococcus chitonophagus (Prokaryotes > Archaea > Methanobacteriota > Thermococcus)
Derived from the reference map by orthology, which does not show that the pathway is active here.
Class: Genetic Information Processing > Replication and repair

[Genes]
* CHITON_1304: DNA mismatch repair protein [K07456]
* CHITON_0157: Single-stranded-DNA-specific exonuclease RecJ [K07462; EC 3.1.-.-]
* CHITON_0653: DNA polymerase sliding clamp protein PCNA [K04802]
* CHITON_1858: ATP-dependent DNA ligase [K10747; EC 6.5.1.1, 6.5.1.6, 6.5.1.7]
